Protein homeostasis > protein quality control > ER Quality Control (ERQC) machinery > calnexin/calreticulin chaperone system > alpha-1,2 exomannosidase (MNL)
Brassica oleracea, MapMan bin assignment (PLAZA 5.0)

Identifier: 19.1.1.1.4
Parent bin: Protein homeostasis > protein quality control > ER Quality Control (ERQC) machinery > calnexin/calreticulin chaperone system

Genes assigned to this bin (2):
- BolC2t10449H
- BolC5t31335H
